Organism: Sorghum bicolor
Source: MapMan bin assignment (PLAZA 5.0)

Genes assigned to this bin (3):
- LOC8077229 (SRSF protein kinase 1)
- LOC8077276 (serine/threonine-protein kinase SRPK)
- Sobic.001G090100

MapMan bin: Protein modification > phosphorylation > CMGC protein kinase superfamily > protein kinase (SRPK)
Identifier: 18.4.3.5
Parent bin: Protein modification > phosphorylation > CMGC protein kinase superfamily
